One subsystem of EMBL GEMs Ehrlichia minasensis UFMG EV, a genome-scale metabolic model of Ehrlichia minasensis UFMG EV: 3 reactions and 3 genes.
The model file names no subsystems; reactions are grouped by the subsystem or pathway that their identifiers have in BiGG, VMH, KEGG or MetaCyc, so a group may be only a fragment of its pathway.

1. Malic enzyme (NADP), EC 1.1.1.40
   L-Malate + Nicotinamide adenine dinucleotide phosphate -> CO2 + Nicotinamide adenine dinucleotide phosphate - reduced + Pyruvate  (cytosol)
   Genes: WP_045170977.1

2. Inorganic diphosphatase, EC 3.6.1.1
   H2O + Diphosphate -> H+ + 2 Phosphate  (cytosol)
   Genes: WP_045170640.1 or WP_045170881.1

3. Inorganic triphosphatase, EC 3.6.1.25
   H2O + Inorganic triphosphate -> H+ + Phosphate + Diphosphate  (cytosol)
   Genes: WP_045170640.1

Genes: WP_045170977.1, WP_045170640.1, WP_045170881.1

Subsystem: Anaplerotic Reactions